MapMan bin: Cell wall organisation > cutin and suberin > cuticular lipid formation > acyl-reduction pathway
Species: Triticum dicoccoides
Database: MapMan bin assignment (PLAZA 5.0)
Identifier: 21.9.1.6
Parent bin: Cell wall organisation > cutin and suberin > cuticular lipid formation
Child terms with annotated genes: Cell wall organisation > cutin and suberin > cuticular lipid formation > acyl-reduction pathway > fatty acyl CoA reductase (16); Cell wall organisation > cutin and suberin > cuticular lipid formation > acyl-reduction pathway > wax ester synthase and diacylglycerol acyltransferase (14)

Cell wall organisation > cutin and suberin > cuticular lipid formation > acyl-reduction pathway > fatty acyl CoA reductase (16):
LOC119341477, TRIDC7BG027870, LOC119280459, LOC119266637, TRIDC4BG060630, LOC119280458, TRIDC4AG058480, LOC119294509, LOC119316032, LOC119330436, LOC119294516, LOC119302918, TRIDC7AG036650, LOC119305666, TRIDC3AG001530, TRIDC7AG010200

Cell wall organisation > cutin and suberin > cuticular lipid formation > acyl-reduction pathway > wax ester synthase and diacylglycerol acyltransferase (14):
- LOC119266607 (O-acyltransferase WSD1-like)
- LOC119274301 (O-acyltransferase WSD1-like)
- LOC119280537 (O-acyltransferase WSD1-like)
- LOC119297874 (O-acyltransferase WSD1-like)
- TRIDC1AG056550
- TRIDC1BG065080
- TRIDC2AG006410
- TRIDC2BG090660
- TRIDC3AG039700
- TRIDC5AG047630
- TRIDC5AG047640
- TRIDC5BG051490
- TRIDC5BG055640
- TRIDC5BG074180
